KBase model GCF_000023985.1: Fatty acid biosynthesis
Organism: Methanocaldococcus fervens AG86
4 reactions.
The model file names no subsystems; reactions are grouped by the subsystem or pathway that their identifiers have in BiGG, VMH, KEGG or MetaCyc, so a group may be only a fragment of its pathway.

- CoA + CO2 + Acetoacetyl-ACP => Acetyl-CoA + Malonyl-acyl-carrierprotein- in the cytosol. FabH (EC 2.3.1.180), no gene assigned.
- 2 NADPH + 2 H+ + Malonyl-acyl-carrierprotein- + Palmitoyl-ACP => H2O + 2 NADP + CO2 + ACP + Octadecanoyl-ACP in the cytosol. fatty-acyl-ACP synthase (n-C18:0ACP), mitochondrial, no gene assigned.
- 3 H2O + 3 NADP + CO2 + ACP + Hexadecenoyl-ACP => 3 NADPH + O2 + 2 H+ + Myristoyl-ACP + Malonyl-acyl-carrierprotein- in the cytosol. fatty-acyl-ACP synthase (n-C16:1ACP), mitochondrial, no gene assigned.
- H2O + 2 NADP + CO2 + Myristoyl-ACP + ACP => 2 NADPH + 2 H+ + Dodecanoyl-ACP + Malonyl-acyl-carrierprotein- in the cytosol. fatty-acyl-ACP synthase (n-C14:0ACP), mitochondrial, no gene assigned.